L-methionine biosynthesis via de novo pathway in Flavobacterium branchiophilum FL-15

Class: Amino-acid biosynthesis. Proteins placed by automatic annotation (unreviewed entries).

Sub-pathway: L-homocysteine from O-succinyl-L-homoserine
Step 1 of 1. Genes: metZ (FBFL15_0974, G2Z7G8)
  O-succinyl-L-homoserine + hydrogen sulfide = L-homocysteine + succinate [RHEA:27826]

Sub-pathway: L-homoserine from L-aspartate
Step 1 of 3: aspartate kinase (EC 2.7.2.4). Genes: lysC (FBFL15_0246, G2Z440)
  L-aspartate + ATP = 4-phospho-L-aspartate + ADP [RHEA:23776]
Step 1 of 3: aspartate kinase (EC 2.7.2.4); homoserine dehydrogenase (EC 1.1.1.3). Genes: thrA1 (FBFL15_1776, G2Z1Q2), thrA2 (FBFL15_0978, G2Z7H1)
  L-aspartate + ATP = 4-phospho-L-aspartate + ADP [RHEA:23776]
  L-homoserine + NAD(+) = L-aspartate 4-semialdehyde + NADH + H(+) [RHEA:15757]
  L-homoserine + NADP(+) = L-aspartate 4-semialdehyde + NADPH + H(+) [RHEA:15761]
Step 2 of 3: aspartate-semialdehyde dehydrogenase (EC 1.2.1.11). Genes: asd (FBFL15_1222, G2Z035)
  L-aspartate 4-semialdehyde + phosphate + NADP(+) = 4-phospho-L-aspartate + NADPH + H(+) [RHEA:24284]

Sub-pathway: L-methionine from L-homocysteine (MetH route)
Step 1 of 1: methionine synthase (EC 2.1.1.13). Genes: FBFL15_2610 (G2Z4B4)
  (6S)-5-methyl-5,6,7,8-tetrahydrofolate + L-homocysteine = (6S)-5,6,7,8-tetrahydrofolate + L-methionine [RHEA:11172]
